Polypeptide chain elongation in Thomasclavelia cocleata

Class: Protein biosynthesis. Proteins placed by automatic annotation (unreviewed entries).

Other members. Genes: efp (SAMN04489758_10163, A0A1I0BCM1), efp (SAMN04489758_1566, A0A1I0HR80)
